Ercc8
Organism: Mus musculus (translated from human by orthology)
Evidence: text mining, prediction, high-throughput screens or automatic expansion of pathway diagrams; not curated as such by hand
Identifier: Q8CFD5
Protein name: DNA excision repair protein ERCC-8

Text-mined or predicted regulation:
- Transcription factors without a cited paper, each regulates transcription of Ercc8: Cebpa, Ctcf, Foxa1, Spi1 [PAZAR, DoRothEA confidence D]